Organism: Pseudoalteromonas espejiana. Proteins placed by automatic annotation (unreviewed entries).

Sub-pathway: CMP-3-deoxy-D-manno-octulosonate from 3-deoxy-D-manno-octulosonate and CTP
Step 1 of 1: 3-deoxy-manno-octulosonate cytidylyltransferase (EC 2.7.7.38). Genes: kdsB (PES01_25290, A0A510XXA7)
  3-deoxy-alpha-D-manno-oct-2-ulosonate + CTP = CMP-3-deoxy-beta-D-manno-octulosonate + diphosphate [RHEA:23448]

Pathway: CMP-3-deoxy-D-manno-octulosonate biosynthesis (nucleotide-sugar biosynthesis) in Pseudoalteromonas espejiana.
